Pathway: alpha-Linolenic acid metabolism - Coxiella burnetii RSA 331
KEGG pathway cbs00592
Organism: Coxiella burnetii RSA 331 (Prokaryotes > Bacteria > other Gammaproteobacteria > Coxiella)
The steps and any description are KEGG's general ones. This genome's genes are matched to them by orthology.
Class: Metabolism > Lipid metabolism

[Reactions]
- Phosphatidylcholine => (9Z,12Z,15Z)-Octadecatrienoic acid. Phosphatidylcholine + H2O <=> 1-Acyl-sn-glycero-3-phosphocholine + (9Z,12Z,15Z)-Octadecatrienoic acid (R07859, EC 3.1.1.4). Catalysed by phospholipase A1/A2: COXBURSA331_A0598.
- Phosphatidylcholine => (9Z,12Z,15Z)-Octadecatrienoic acid. Phosphatidylcholine + H2O <=> 2-Acyl-sn-glycero-3-phosphocholine + (9Z,12Z,15Z)-Octadecatrienoic acid (R07860, EC 3.1.1.32). Catalysed by phospholipase A1/A2: COXBURSA331_A0598.
